Organism: Nicoletella semolina. Proteins placed by automatic annotation (unreviewed entries).

Sub-pathway: menaquinol from 1,4-dihydroxy-2-naphthoate
Step 1 of 2: 1,4-dihydroxy-2-naphthoate polyprenyltransferase (EC 2.5.1.74). Genes: menA (EV693_101123, A0A4R2NCI6)
  an all-trans-polyprenyl diphosphate + 1,4-dihydroxy-2-naphthoate + H(+) = a 2-demethylmenaquinol + CO2 + diphosphate [RHEA:26478]
Step 2 of 2: demethylmenaquinone methyltransferase (EC 2.1.1.163); 2-methoxy-6-polyprenyl-1,4-benzoquinol methylase (EC 2.1.1.201). Genes: ubiE (EV693_10410, A0A4R2N9Q8)
  a 2-demethylmenaquinol + S-adenosyl-L-methionine = a menaquinol + S-adenosyl-L-homocysteine + H(+) [RHEA:42640]
  a 2-methoxy-6-(all-trans-polyprenyl)benzene-1,4-diol + S-adenosyl-L-methionine = a 5-methoxy-2-methyl-3-(all-trans-polyprenyl)benzene-1,4-diol + S-adenosyl-L-homocysteine + H(+) [RHEA:28286]

Not placed at a step:
Member: isochorismate synthase (EC 5.4.4.2). Genes: menF (EV693_11441, A0A4R2N5I8)
  chorismate = isochorismate [RHEA:18985]
Member: 2-succinyl-5-enolpyruvyl-6-hydroxy-3-cyclohexene-1-carboxylic-acid synthase (EC 2.2.1.9). Genes: menD (EV693_11043, A0A4R2N6X0)
  isochorismate + 2-oxoglutarate + H(+) = 5-enolpyruvoyl-6-hydroxy-2-succinyl-cyclohex-3-ene-1-carboxylate + CO2 [RHEA:25593]
Member: 2-succinyl-6-hydroxy-2,4-cyclohexadiene-1-carboxylate synthase (EC 4.2.99.20). Genes: menH (EV693_11044, A0A4R2N6Y1)
  5-enolpyruvoyl-6-hydroxy-2-succinyl-cyclohex-3-ene-1-carboxylate = (1R,6R)-6-hydroxy-2-succinyl-cyclohexa-2,4-diene-1-carboxylate + pyruvate [RHEA:25597]
Member: 1,4-dihydroxy-2-naphthoyl-CoA synthase (EC 4.1.3.36). Genes: menB (EV693_10221, A0A4R2NBD1)
  2-succinylbenzoyl-CoA + H(+) = 1,4-dihydroxy-2-naphthoyl-CoA + H2O [RHEA:26562]

Pathway: menaquinone biosynthesis (quinol/quinone metabolism) in Nicoletella semolina.
